Teichoic acid biosynthesis in Desulfallas thermosapovorans DSM 6562

Class: Cell wall biogenesis. Proteins placed by automatic annotation (unreviewed entries).

Member: N-acetylglucosaminyldiphosphoundecaprenol N-acetyl-beta-D-mannosaminyltransferase (EC 2.4.1.187). Genes: LX24_02043 (A0A5S4ZQ36)
  UDP-N-acetyl-alpha-D-mannosamine + N-acetyl-alpha-D-glucosaminyl-di-trans,octa-cis-undecaprenyl diphosphate = N-acetyl-beta-D-mannosaminyl-(1->4)-N-acetyl-alpha-D-glucosaminyl di-trans,octa-cis-undecaprenyl diphosphate + UDP + H(+) [RHEA:16053]
